A KEGG organism pathway
Organism: Caldimicrobium thiodismutans (Prokaryotes > Bacteria > Thermodesulfobacteriota > Caldimicrobium)
Derived from the reference map by orthology, which does not show that the pathway is active here.

Reactions
  L-Glutamate => L-Glutamine. ATP + L-Glutamate + Ammonia <=> ADP + Orthophosphate + L-Glutamine (R00253, EC 6.3.1.2). Catalysed by glutamine synthetase: THC_1363.
  L-Glutamine => Ammonia + L-Glutamate. L-Glutamine + H2O <=> L-Glutamate + Ammonia (R00256, EC 3.5.1.2, 6.3.5.5). Catalysed by carbamoyl-phosphate synthase large subunit: THC_1793; carbamoyl-phosphate synthase small subunit: THC_1223; phosphoribosylformylglycinamidine synthase subunit PurQ / glutaminase: THC_0203.
  L-Glutamine => Carbamoyl phosphate. 2 ATP + L-Glutamine + HCO3- + H2O <=> 2 ADP + Orthophosphate + L-Glutamate + Carbamoyl phosphate (R00575, EC 6.3.5.5). Catalysed by carbamoyl-phosphate synthase large subunit: THC_1793; carbamoyl-phosphate synthase small subunit: THC_1223.
  L-Glutamine => D-Glucosamine 6-phosphate. L-Glutamine + D-Fructose 6-phosphate <=> L-Glutamate + D-Glucosamine 6-phosphate (R00768, EC 2.6.1.16). Catalysed by glutamine---fructose-6-phosphate transaminase (isomerizing): THC_0537.
  L-Glutamine => 5-Phosphoribosylamine. 5-Phosphoribosylamine + Diphosphate + L-Glutamate <=> L-Glutamine + 5-Phospho-alpha-D-ribose 1-diphosphate + H2O (R01072, EC 2.4.2.14). Catalysed by amidophosphoribosyltransferase: THC_1104.
  L-Alanine <=> Pyruvate. L-Alanine + 2-Oxoglutarate <=> Pyruvate + L-Glutamate (R00258, EC 2.6.1.2). Catalysed by alanine-synthesizing transaminase: THC_0626.
  L-Aspartate <=> Oxaloacetate. L-Aspartate + 2-Oxoglutarate <=> Oxaloacetate + L-Glutamate (R00355, EC 2.6.1.1). Catalysed by aspartate aminotransferase: THC_1748; aspartate aminotransferase: THC_1774.
  L-Aspartate => Oxaloacetate. L-Aspartate + H2O + Oxygen <=> Oxaloacetate + Ammonia + Hydrogen peroxide (R00357, EC 1.4.3.16). Catalysed by L-aspartate oxidase: THC_0861.
  L-Aspartate <=> L-Asparagine. ATP + L-Aspartate + L-Glutamine + H2O <=> AMP + Diphosphate + L-Asparagine + L-Glutamate (R00578, EC 6.3.5.4). Catalysed by asparagine synthase (glutamine-hydrolysing): THC_1557, THC_1187, THC_1199.
  L-Aspartate => N6-(1,2-Dicarboxyethyl)-AMP. GTP + IMP + L-Aspartate <=> GDP + Orthophosphate + N6-(1,2-Dicarboxyethyl)-AMP (R01135, EC 6.3.4.4). Catalysed by adenylosuccinate synthase: THC_1802.
  N6-(1,2-Dicarboxyethyl)-AMP => Fumarate. N6-(1,2-Dicarboxyethyl)-AMP <=> Fumarate + AMP (R01083, EC 4.3.2.2). Catalysed by adenylosuccinate lyase: THC_0948.
  L-Aspartate => N-Carbamoyl-L-aspartate. Carbamoyl phosphate + L-Aspartate <=> Orthophosphate + N-Carbamoyl-L-aspartate (R01397, EC 2.1.3.2). Catalysed by aspartate carbamoyltransferase catalytic subunit: THC_1084.
  L-Aspartate => N-(L-Arginino)succinate. ATP + L-Citrulline + L-Aspartate <=> AMP + Diphosphate + N-(L-Arginino)succinate (R01954, EC 6.3.4.5). Catalysed by argininosuccinate synthase: THC_1216.
  N-(L-Arginino)succinate => Fumarate. N-(L-Arginino)succinate <=> Fumarate + L-Arginine (R01086, EC 4.3.2.1). Catalysed by argininosuccinate lyase: THC_0869.

The pathway described above: Alanine, aspartate and glutamate metabolism - Caldimicrobium thiodismutans
KEGG pathway cthi00250
Class: Metabolism > Amino acid metabolism
